Regulon: SapurV1A.0118s0260 targets
Species: Salix purpurea
Database: PlantRegMap
Method: promoter motif matches that lie in conserved elements or pass the FunTFBS conservation filter

Targets with a functional binding site (FunTFBS) (7):
SapurV1A.0171s0120, SapurV1A.0259s0120, SapurV1A.0399s0100, SapurV1A.0710s0090, SapurV1A.0868s0030, SapurV1A.1284s0060, SapurV1A.2986s0010

Targets with a motif in a conserved element (72):
SapurV1A.0715s0020, SapurV1A.0003s0770, SapurV1A.0022s0590, SapurV1A.0074s0150, SapurV1A.0008s1130, SapurV1A.0403s0120, SapurV1A.0061s0560, SapurV1A.0216s0370, SapurV1A.0041s0260, SapurV1A.2727s0020, SapurV1A.0050s0430, SapurV1A.1944s0050, SapurV1A.1254s0070, SapurV1A.0907s0040, SapurV1A.0038s0280, SapurV1A.0277s0170, SapurV1A.0592s0140, SapurV1A.1468s0020, SapurV1A.1424s0010, SapurV1A.0413s0120, SapurV1A.0180s0480, SapurV1A.0200s0120, SapurV1A.0202s0410, SapurV1A.0082s0170, SapurV1A.0444s0100,
SapurV1A.0039s0220, SapurV1A.0317s0110, SapurV1A.0107s0080, SapurV1A.1660s0020, SapurV1A.1590s0020, SapurV1A.1412s0060, SapurV1A.0865s0060, SapurV1A.0326s0050, SapurV1A.1032s0030, SapurV1A.0793s0100, SapurV1A.0158s0320, SapurV1A.0315s0110, SapurV1A.0004s0380, SapurV1A.1014s0030, SapurV1A.2833s0020, SapurV1A.0077s0180, SapurV1A.0049s0120, SapurV1A.0166s0520, SapurV1A.0406s0110, SapurV1A.0194s0240, SapurV1A.0632s0020, SapurV1A.0620s0120, SapurV1A.1023s0100, SapurV1A.0077s0160, SapurV1A.3362s0030,
SapurV1A.0593s0120, SapurV1A.2754s0020, SapurV1A.0435s0030, SapurV1A.0064s0400, SapurV1A.0774s0010, SapurV1A.0072s0230, SapurV1A.0191s0310, SapurV1A.0226s0020, SapurV1A.0422s0080, SapurV1A.0274s0220, SapurV1A.1710s0070, SapurV1A.2904s0020, SapurV1A.0016s0960, SapurV1A.0081s0510, SapurV1A.2249s0010, SapurV1A.0104s0330, SapurV1A.0772s0020, SapurV1A.1877s0030, SapurV1A.0178s0120, SapurV1A.1120s0040, SapurV1A.0001s1080, SapurV1A.0345s0280
